DNA replication in Daphoenositta chrysoptera

Class: Genetic information processing. Proteins placed by automatic annotation (unreviewed entries).

Member: ribonucleoside-diphosphate reductase (EC 1.17.4.1). Genes: Rrm1_1 (DAPCHR_R11576, A0A7K6FN90)
  a 2'-deoxyribonucleoside 5'-diphosphate + [thioredoxin]-disulfide + H2O = a ribonucleoside 5'-diphosphate + [thioredoxin]-dithiol [RHEA:23252]
